Fatty acid oxidation in Desulfitobacterium hafniense DP7
Subsystem of AGORA2 Desulfitobacterium hafniense DP7, a genome-scale metabolic model of Desulfitobacterium hafniense DP7, version 2.01. It holds 9 reactions and 10 genes.

- Acetyl-CoA + Butanoyl-CoA ⇌ 3-Oxohexanoyl-CoA + CoA in the cytosol. acetyl-CoA C-acyltransferase (butanoyl-CoA) (r) (EC 2.3.1.16), encoded by HMPREF0322_RS09260 or (HMPREF0322_RS01360 or HMPREF0322_RS02605 or HMPREF0322_RS23305 or HMPREF0322_RS07415) or (HMPREF0322_RS07415 or HMPREF0322_RS23305 or HMPREF0322_RS20340 or HMPREF0322_RS01395 or HMPREF0322_RS02605 or HMPREF0322_RS01360). MetaNetX MNXR343.
- Acetyl-CoA + Hexanoyl-CoA (n-C6:0CoA) ⇌ 3-Oxooctanoyl-CoA + CoA in the cytosol. acetyl-CoA C-acyltransferase (hexanoyl-CoA) (r) (EC 2.3.1.16), encoded by HMPREF0322_RS09260 or (HMPREF0322_RS02605 or HMPREF0322_RS07415 or HMPREF0322_RS23305 or HMPREF0322_RS01360). MetaNetX MNXR344.
- Acetyl-CoA + Octanoyl-CoA (n-C8:0CoA) ⇌ 3-Oxodecanoyl-CoA + CoA in the cytosol. acetyl-CoA C-acyltransferase (octanoyl-CoA) (r) (EC 2.3.1.16), encoded by HMPREF0322_RS09260 or (HMPREF0322_RS02605 or HMPREF0322_RS07415 or HMPREF0322_RS23305 or HMPREF0322_RS01360). MetaNetX MNXR345.
- Acetyl-CoA + Decanoyl-CoA (n-C10:0CoA) ⇌ 3-Oxododecanoyl-CoA + CoA in the cytosol. acetyl-CoA C-acyltransferase (decanoyl-CoA) (r) (EC 2.3.1.16), encoded by HMPREF0322_RS09260 or (HMPREF0322_RS01360 or HMPREF0322_RS02605 or HMPREF0322_RS07415 or HMPREF0322_RS23305). MetaNetX MNXR346.
- Acetyl-CoA + Dodecanoyl-CoA (n-C12:0CoA) ⇌ 3-Oxotetradecanoyl-CoA + CoA in the cytosol. acetyl-CoA C-acyltransferase (dodecanoyl-CoA) (r) (EC 2.3.1.16), encoded by HMPREF0322_RS09260 or (HMPREF0322_RS02605 or HMPREF0322_RS07415 or HMPREF0322_RS23305 or HMPREF0322_RS01360). MetaNetX MNXR347.
- Acetyl-CoA + Tetradecanoyl-CoA (n-C14:0CoA) ⇌ 3-oxopalmitoyl-CoA(4-) + CoA in the cytosol. acetyl-CoA C-acyltransferase (tetradecanoyl-CoA) (r) (EC 2.3.1.16), encoded by HMPREF0322_RS09260 or (HMPREF0322_RS01360 or HMPREF0322_RS02605 or HMPREF0322_RS23305 or HMPREF0322_RS07415). MetaNetX MNXR348.
- acyl carrier protein + Acetyl-CoA ⇌ Acetyl-ACP + CoA in the cytosol. Acetyl Coenzyme A Acp Transacylase (EC 2.3.1.38), encoded by HMPREF0322_RS13895 and HMPREF0322_RS13865. MetaNetX MNXR35617.
- gamma-butyrobetainyl-CoA + NAD+ ⇌ crotonobetainyl-CoA + H+ + NADH in the cytosol. Butyrobetainyl-CoA conversion to crotonobetainyl-CoA, no gene assigned.
- L-Carnitine + crotonobetainyl-CoA ⇌ L-Carnitinyl-CoA + crotonobetaine in the cytosol. crotonobetainyl-CoA: carnitine CoA transferase (EC 2.8.3.21), encoded by HMPREF0322_RS14030. MetaNetX MNXR94174.

Genes: HMPREF0322_RS09260, HMPREF0322_RS01360, HMPREF0322_RS02605, HMPREF0322_RS23305, HMPREF0322_RS07415, HMPREF0322_RS20340, HMPREF0322_RS01395, HMPREF0322_RS13895, HMPREF0322_RS13865, HMPREF0322_RS14030